Tetrahydrofolate biosynthesis in Stylonychia lemnae

Class: Cofactor biosynthesis. Proteins placed by automatic annotation (unreviewed entries).

Sub-pathway: 5,6,7,8-tetrahydrofolate from 7,8-dihydrofolate
Step 1 of 1: dihydrofolate reductase (EC 1.5.1.3); thymidylate synthase (EC 2.1.1.45). Genes: Contig16138.g17194 (STYLEM_10746, A0A078AJS8)
  (6S)-5,6,7,8-tetrahydrofolate + NADP(+) = 7,8-dihydrofolate + NADPH + H(+) [RHEA:15009]
  dUMP + (6R)-5,10-methylene-5,6,7,8-tetrahydrofolate = 7,8-dihydrofolate + dTMP [RHEA:12104]
